Riboflavin biosynthesis in Carnobacterium alterfunditum

Class: Cofactor biosynthesis. Proteins placed by automatic annotation (unreviewed entries).

Sub-pathway: 2-hydroxy-3-oxobutyl phosphate from D-ribulose 5-phosphate
Step 1 of 1: 3,4-dihydroxy-2-butanone-4-phosphate synthase (EC 4.1.99.12); GTP cyclohydrolase II (EC 3.5.4.25). Genes: ribBA (SAMN05878443_0879, A0A1N6FXF5)
  D-ribulose 5-phosphate = (2S)-2-hydroxy-3-oxobutyl phosphate + formate + H(+) [RHEA:18457]
  GTP + 4 H2O = 2,5-diamino-6-hydroxy-4-(5-phosphoribosylamino)-pyrimidine + formate + 2 phosphate + 3 H(+) [RHEA:23704]

Sub-pathway: 5-amino-6-(D-ribitylamino)uracil from GTP
Step 2 of 4: diaminohydroxyphosphoribosylaminopyrimidine deaminase (EC 3.5.4.26); 5-amino-6-(5-phosphoribosylamino)uracil reductase (EC 1.1.1.193). Genes: SAMN05878443_0877 (A0A1N6FX89)
  2,5-diamino-6-hydroxy-4-(5-phosphoribosylamino)-pyrimidine + H2O + H(+) = 5-amino-6-(5-phospho-D-ribosylamino)uracil + NH4(+) [RHEA:21868]
  5-amino-6-(5-phospho-D-ribitylamino)uracil + NADP(+) = 5-amino-6-(5-phospho-D-ribosylamino)uracil + NADPH + H(+) [RHEA:17845]

Sub-pathway: riboflavin from 2-hydroxy-3-oxobutyl phosphate and 5-amino-6-(D-ribitylamino)uracil
Step 1 of 2: 6,7-dimethyl-8-ribityllumazine synthase (EC 2.5.1.78). Genes: ribH (SAMN05878443_0880, A0A1N6FX98)
  (2S)-2-hydroxy-3-oxobutyl phosphate + 5-amino-6-(D-ribitylamino)uracil = 6,7-dimethyl-8-(1-D-ribityl)lumazine + phosphate + 2 H2O + H(+) [RHEA:26152]
